Phospholipid metabolism in Halobacillus halophilus DSM 2266

Class: Lipid metabolism. Proteins placed by automatic annotation (unreviewed entries).

Member: acyl phosphate:glycerol-3-phosphate acyltransferase (EC 2.3.1.275). Genes: yneS (HBHAL_3156, I0JMY1)
  an acyl phosphate + sn-glycerol 3-phosphate = a 1-acyl-sn-glycero-3-phosphate + phosphate [RHEA:34075]
Member: phosphate acyltransferase (EC 2.3.1.274). Genes: plsX (HBHAL_3000, I0JMH7)
  a fatty acyl-[ACP] + phosphate = an acyl phosphate + holo-[ACP] [RHEA:42292]
